A KEGG organism pathway
Organism: Stenotrophomonas pavanii (Prokaryotes > Bacteria > other Gammaproteobacteria > Stenotrophomonas)
Projected from a reference pathway through KEGG orthologs, so not all of it need apply to this organism.
Only part of this genome's gene assignments is listed here.

Reactions:
* Quinolinate => Nicotinate D-ribonucleotide. Nicotinate D-ribonucleotide + Diphosphate + CO2 <=> Quinolinate + 5-Phospho-alpha-D-ribose 1-diphosphate (R03348, EC 2.4.2.19). Catalysed by nicotinate-nucleotide pyrophosphorylase (carboxylating): nadC (STNY_R14900).
* Nicotinate D-ribonucleotide <=> Deamino-NAD+. ATP + Nicotinate D-ribonucleotide <=> Diphosphate + Deamino-NAD+ (R03005, EC 2.7.7.18). Catalysed by nicotinate-nucleotide adenylyltransferase: nadD (STNY_R30850).
* Succinate semialdehyde => Succinate. Succinate semialdehyde + NAD+ + H2O <=> Succinate + NADH + H+ (R00713, EC 1.2.1.16, 1.2.1.24). Catalysed by succinate-semialdehyde dehydrogenase: STNY_R19240.
* Succinate semialdehyde => Succinate. Succinate semialdehyde + NADP+ + H2O <=> Succinate + NADPH + H+ (R00714, EC 1.2.1.16). Catalysed by succinate-semialdehyde dehydrogenase: STNY_R19240.
* Nicotinate D-ribonucleotide <=> Nicotinate. Nicotinate D-ribonucleotide + Diphosphate + ADP + Orthophosphate <=> Nicotinate + 5-Phospho-alpha-D-ribose 1-diphosphate + ATP + H2O + H+ (R01724, EC 6.3.4.21). Catalysed by nicotinate phosphoribosyltransferase: pncB (STNY_R06250).
* Nicotinate D-ribonucleotide => Nicotinate D-ribonucleoside. Nicotinate D-ribonucleotide + H2O <=> Nicotinate D-ribonucleoside + Orthophosphate (R03346, EC 3.1.3.5). Catalysed by 5'/3'-nucleotidase: surE (STNY_R15800).
* Deamino-NAD+ => Nicotinate D-ribonucleotide. Deamino-NAD+ + H2O <=> AMP + Nicotinate D-ribonucleotide (R03004, EC 3.6.1.22, 3.6.1.9). Catalysed by NAD+ diphosphatase: nudC (STNY_R38860); nucleoside triphosphate diphosphatase: mazG (STNY_R32490).
* Nicotinamide => Nicotinate. Nicotinamide + H2O <=> Nicotinate + Ammonia (R01268, EC 3.5.1.19). Catalysed by nicotinamidase/pyrazinamidase: pncA (STNY_R02560).
* NAD+ => Nicotinamide D-ribonucleotide. NAD+ + H2O <=> AMP + Nicotinamide D-ribonucleotide (R00103, EC 3.6.1.22, 3.6.1.9). Catalysed by NAD+ diphosphatase: nudC; nucleoside triphosphate diphosphatase: mazG.
* Nicotinamide D-ribonucleotide <=> NAD+. ATP + Nicotinamide D-ribonucleotide <=> Diphosphate + NAD+ (R00137, EC 2.7.7.18). Catalysed by nicotinate-nucleotide adenylyltransferase: nadD.
* Nicotinamide D-ribonucleotide => Nicotinamide-beta-riboside. Nicotinamide D-ribonucleotide + H2O <=> Nicotinamide-beta-riboside + Orthophosphate (R02323, EC 3.1.3.5). Catalysed by 5'/3'-nucleotidase: surE.

This pathway is Nicotinate and nicotinamide metabolism - Stenotrophomonas pavanii.
KEGG pathway spaq00760
Class: Metabolism > Metabolism of cofactors and vitamins
